DTDP-L-rhamnose biosynthesis in Pseudomonas syringae pv. pisi str. 1704B

Class: Carbohydrate biosynthesis. Proteins placed by automatic annotation (unreviewed entries).

Member: dTDP-4-dehydrorhamnose 3,5-epimerase (EC 5.1.3.13). Genes: PSYPI_10580 (F3G6W7)
  dTDP-4-dehydro-6-deoxy-alpha-D-glucose = dTDP-4-dehydro-beta-L-rhamnose [RHEA:16969]
Member: dTDP-4-dehydrorhamnose reductase (EC 1.1.1.133). Genes: PSYPI_16500 (F3GA00), PSYPI_34660 (F3GJ82), PSYPI_39789 (F3GLZ9)
  dTDP-beta-L-rhamnose + NADP(+) = dTDP-4-dehydro-beta-L-rhamnose + NADPH + H(+) [RHEA:21796]
